Organism: Candidatus Azobacteroides pseudotrichonymphae genomovar. CFP2 CfPt1-2, genome GCF_000010645.1 (Bacteroidota); 8 of 12 orthologous groups of one pathway present.

- AtpA, FoF1-type ATP synthase, alpha subunit (COG0056; EC 7.1.2.2): CFPG_RS02115 (WP_012573389.1, 526 aa)
- AtpD, FoF1-type ATP synthase, beta subunit (COG0055; EC 7.1.2.2): CFPG_RS00720 (WP_012573158.1, 500 aa)
- AtpG, FoF1-type ATP synthase, gamma subunit (COG0224; EC 7.1.2.2): CFPG_RS02110 (WP_012573388.1, 289 aa)
- AtpH, FoF1-type ATP synthase, delta subunit (COG0712; EC 7.1.2.2): CFPG_RS02120 (WP_012573390.1, 177 aa)
- AtpC, FoF1-type ATP synthase, epsilon subunit (COG0355; EC 7.1.2.2): CFPG_RS00715 (WP_012573157.1, 77 aa)
- AtpB, FoF1-type ATP synthase, membrane subunit a (COG0356; EC 7.1.2.2): CFPG_RS02135 (WP_012573393.1, 366 aa)
- AtpF, FoF1-type ATP synthase, membrane subunit b or b' (COG0711; EC 7.1.2.2): CFPG_RS02125 (WP_012573391.1, 162 aa)
- AtpE, FoF1-type ATP synthase, membrane subunit c/Archaeal/vacuolar-type H+-ATPase, subunit K (COG0636; EC 7.1.2.2): CFPG_RS02130 (WP_012573392.1, 82 aa)
Not found in this genome: AtpI (COG3312), AtpZ (COG5336), Atp1 (COG5756), AtpR (COG5757)

Pathway or system: FoF1-type ATP synthase.
